Prephenate biosynthesis in Sungouiella intermedia

Class: Metabolic intermediate biosynthesis. Proteins placed by automatic annotation (unreviewed entries).

Sub-pathway: prephenate from chorismate
Step 1 of 1: chorismate mutase (EC 5.4.99.5). Genes: SAMEA4029010_CIC11G00000003214 (A0A1L0BRZ9)
  chorismate = prephenate [RHEA:13897]
